One subsystem of AGORA2 Porphyromonas gingivicanis JCM 15907, a genome-scale metabolic model of Porphyromonas gingivicanis JCM 15907, version 2.01: 17 reactions and 9 genes.
Reactions are grouped by the subsystem they have in other AGORA2 strains.

1. 1-deoxy-D-xylulose 5-phosphate synthase, EC 4.1.3.37
   Glyceraldehyde 3-phosphate + H+ + Pyruvate -> CO2 + 1-deoxy-D-xylulose 5-phosphate  (cytoplasm)
   Genes: JCM15907_RS01105

2. 1-deoxy-D-xylulose reductoisomerase, reversible, EC 1.1.1.267
   1-deoxy-D-xylulose 5-phosphate + H+ + NADPH <-> 2-C-methyl-D-erythritol 4-phosphate + NADP+  (cytoplasm)
   Genes: JCM15907_RS01320

3. 2-C-methyl-D-erythritol 4-phosphate cytidylyltransferase, EC 2.7.7.60
   2-C-methyl-D-erythritol 4-phosphate + CTP + H+ -> 4-(cytidine 5-diphospho)-2-C-methyl-D-erythritol + Diphosphate  (cytoplasm)

4. 4-(cytidine 5-diphospho)-2-C-methyl-D-erythritol kinase, EC 2.7.1.148
   4-(cytidine 5-diphospho)-2-C-methyl-D-erythritol + ATP -> 2-phospho-4-(cytidine 5-diphospho)-2-C-methyl-D-erythritol + ADP + H+  (cytoplasm)
   Genes: JCM15907_RS03735

5. 2-C-methyl-D-erythritol 2,4-cyclodiphosphate synthase, EC 4.6.1.12
   2-phospho-4-(cytidine 5-diphospho)-2-C-methyl-D-erythritol -> 2-C-methyl-D-erythritol 2,4-cyclodiphosphate + CMP  (cytoplasm)
   Genes: JCM15907_RS04590

6. 2C-methyl-D-erythritol 2,4 cyclodiphosphate dehydratase, EC 1.17.7.1
   2-C-methyl-D-erythritol 2,4-cyclodiphosphate + NADH -> 1-hydroxy-2-methyl-2-(E)-butenyl 4-diphosphate + H2O + NAD+  (cytoplasm)
   Genes: JCM15907_RS12555 or JCM15907_RS12560

7. 1-hydroxy-2-methyl-2-(E)-butenyl 4-diphosphate reductase (dmpp), EC 1.17.1.2
   1-hydroxy-2-methyl-2-(E)-butenyl 4-diphosphate + H+ + NADH -> Dimethylallyl diphosphate + H2O + NAD+  (cytoplasm)
   Genes: JCM15907_RS00450

8. 4-hydroxy-3-methylbut-2-enyl diphosphate reductase (NADP), reversible, EC 1.17.1.2
   1-hydroxy-2-methyl-2-(E)-butenyl 4-diphosphate + H+ + NADPH <-> Dimethylallyl diphosphate + H2O + NADP+  (cytoplasm)
   Genes: JCM15907_RS00450

9. 1-hydroxy-2-methyl-2-(E)-butenyl 4-diphosphate reductase (ipdp), EC 1.17.1.2
   1-hydroxy-2-methyl-2-(E)-butenyl 4-diphosphate + H+ + NADH -> H2O + Isopentenyl diphosphate + NAD+  (cytoplasm)
   Genes: JCM15907_RS00450

10. geranylgeranyltranstransferase, EC 2.5.1.81
   2-trans,6-trans,10-trans-geranylgeranyl diphosphate(3-) + Isopentenyl diphosphate -> all-trans-Pentaprenyl diphosphate + Diphosphate  (cytoplasm)
   Genes: JCM15907_RS07680

11. trans-pentaprenyltranstransferase, EC 2.5.1.90
   Isopentenyl diphosphate + all-trans-Pentaprenyl diphosphate -> all-trans-Hexaprenyl diphosphate + Diphosphate  (cytoplasm)
   Genes: JCM15907_RS07680

12. trans-hexaprenyltranstransferase, EC 2.5.1.30
   all-trans-Hexaprenyl diphosphate + Isopentenyl diphosphate -> all-trans-Heptaprenyl diphosphate + Diphosphate  (cytoplasm)
   Genes: JCM15907_RS07680

13. all-trans-Heptaprenyltransferase, EC 2.5.1.90
   all-trans-Heptaprenyl diphosphate + Isopentenyl diphosphate -> all-trans-Octaprenyl diphosphate + Diphosphate  (cytoplasm)
   Genes: JCM15907_RS07680

14. isopentenyl-diphosphateNAD(P)+ oxidoreductase, EC 1.17.1.2
   1-hydroxy-2-methyl-2-(E)-butenyl 4-diphosphate + H+ + NADPH -> H2O + Isopentenyl diphosphate + NADP+  (cytoplasm)
   Genes: JCM15907_RS00450

15. geranylgeranyltransferase, EC 2.5.1.32
   2 2-trans,6-trans,10-trans-geranylgeranyl diphosphate(3-) <-> Prephytoene diphosphate + Diphosphate  (cytoplasm)
   Genes: JCM15907_RS06795

16. geranylgeranyltransferase, EC 2.5.1.32
   Prephytoene diphosphate <-> Phytoene + Diphosphate  (cytoplasm)
   Genes: JCM15907_RS06795

17. geranylgeranyltransferase, EC 2.5.1.32
   Prephytoene diphosphate <-> 15-cis-Phytoene + Diphosphate  (cytoplasm)
   Genes: JCM15907_RS06795

Genes: JCM15907_RS03735, JCM15907_RS00450, JCM15907_RS01320, JCM15907_RS01105, JCM15907_RS06795, JCM15907_RS07680, JCM15907_RS12555, JCM15907_RS12560, JCM15907_RS04590

Subsystem: Terpenoid backbone biosynthesis